EMBL GEMs Sphingobium xenophagum NBRC 107872: Nucleotide Salvage Pathway
Organism: Sphingobium xenophagum NBRC 107872
81 reactions and 47 genes.
The model file names no subsystems; reactions are grouped by the subsystem or pathway that their identifiers have in BiGG, VMH, KEGG or MetaCyc, so a group may be only a fragment of its pathway.

1. Adenylate kinase, EC 2.7.4.3
   AMP + ATP <=> 2 ADP  (cytosol)
   Genes: WP_026149655.1

2. Adentylate kinase (GTP), EC 2.7.4.4
   AMP + GTP <=> ADP + GDP  (cytosol)
   Genes: WP_026149655.1

3. Adenylate cyclase, EC 4.6.1.1
   ATP => CAMP + Diphosphate  (cytosol)

4. 3',5'-cyclic-nucleotide phosphodiesterase, EC 3.1.4.53
   CAMP + H2O => AMP + H+  (cytosol)
   Genes: WP_019053280.1 or WP_019053703.1

5. AMP nucleosidase, EC 3.2.2.4
   AMP + H2O => Adenine + Alpha-D-Ribose 5-phosphate  (cytosol)
   Genes: CJD35_RS13075 [WP_017184415_1]

6. Adenine deaminase, EC 3.5.4.2
   Adenine + H+ + H2O => Hypoxanthine + Ammonium  (cytosol)
   Genes: WP_019052477.1

7. Hypoxanthine dehydrogenase, EC 1.17.1.4
   H2O + Hypoxanthine + NAD+ => H+ + NADH + Xanthine  (cytosol)
   Genes: CJD35_RS10870 [WP_017182030_1] or WP_019053199.1 or WP_019053533.1 or (WP_019052394.1 and WP_019052395.1)

8. Xanthine dehydrogenase, EC 1.17.1.4
   H2O + NAD+ + Xanthine => H+ + NADH + Urate  (cytosol)
   Genes: CJD35_RS10870 [WP_017182030_1] or WP_019053199.1 or WP_019053533.1 or (WP_019052394.1 and WP_019052395.1)

9. Xanthine phosphoribosyltransferase, EC 2.4.2.8
   5-Phospho-alpha-D-ribose 1-diphosphate + Xanthine => Diphosphate + Xanthosine 5'-phosphate  (cytosol)
   Genes: WP_019052389.1

10. 5'-nucleotidase (XMP), EC 3.1.3.5
   H2O + Xanthosine 5'-phosphate => Phosphate + Xanthosine  (cytosol)
   Genes: WP_026149590.1

11. Hypoxanthine phosphoribosyltransferase (Hypoxanthine), EC 2.4.2.8
   Hypoxanthine + 5-Phospho-alpha-D-ribose 1-diphosphate => IMP + Diphosphate  (cytosol)
   Genes: WP_019052389.1

12. 5'-nucleotidase (IMP), EC 3.1.3.5
   H2O + IMP => Inosine + Phosphate  (cytosol)
   Genes: WP_026149590.1

13. Insosine kinase, EC 2.7.1.73
   ATP + Inosine => ADP + H+ + IMP  (cytosol)
   Genes: WP_019052268.1

14. Purine-nucleoside phosphorylase (Deoxyinosine), EC 2.4.2.4
   Deoxyinosine + Phosphate <=> 2-Deoxy-D-ribose 1-phosphate + Hypoxanthine  (cytosol)

15. Deoxyuridine phosphorylase, EC 2.4.2.4
   Deoxyuridine + Phosphate <=> 2-Deoxy-D-ribose 1-phosphate + Uracil  (cytosol)

16. Purine-nucleoside phosphorylase (Deoxyguanosine), EC 2.4.2.4
   Deoxyguanosine + Phosphate <=> 2-Deoxy-D-ribose 1-phosphate + Guanine  (cytosol)

17. Guanine deaminase, EC 3.5.4.3
   Guanine + H+ + H2O => Ammonium + Xanthine  (cytosol)
   Genes: WP_019052188.1 or WP_019052392.1

18. Guanine phosphoribosyltransferase, EC 2.4.2.8
   Guanine + 5-Phospho-alpha-D-ribose 1-diphosphate => GMP + Diphosphate  (cytosol)
   Genes: WP_019052389.1 or WP_019052987.1

19. Guanylate kinase (GMP:ATP), EC 2.7.4.8
   ATP + GMP <=> ADP + GDP  (cytosol)
   Genes: WP_019052922.1

20. 5'-nucleotidase (GMP), EC 3.1.3.5
   GMP + H2O => Guanosine + Phosphate  (cytosol)
   Genes: WP_026149590.1

21. Guanosine kinase, EC 2.7.1.73
   ATP + Guanosine => ADP + GMP + H+  (cytosol)
   Genes: WP_019052268.1

22. Pyrimidine-nucleoside phosphorylase (uracil), EC 2.4.2.3
   Phosphate + Uridine <=> Alpha-D-Ribose 1-phosphate + Uracil  (cytosol)

23. Adenine phosphoribosyltransferase, EC 2.4.2.8
   Adenine + 5-Phospho-alpha-D-ribose 1-diphosphate => AMP + Diphosphate  (cytosol)
   Genes: WP_019052987.1

24. ATP amine hydrolysis (spontaneous), EC 3.5.4.18
   ATP + H+ + H2O => ITP + Ammonium  (cytosol)
   Genes: none (spontaneous)

25. Adentylate kinase (ITP)
   AMP + ITP <=> ADP + IDP  (cytosol)
   Genes: WP_026149655.1

26. Nucleoside-triphosphatase (ITP), EC 3.6.1.5
   H2O + ITP => H+ + IDP + Phosphate  (cytosol)
   Genes: rsgA [WP_017181233_1]

27. Nucleoside triphosphate pyrophosphorylase (itp), EC 3.6.1.8
   H2O + ITP => H+ + IMP + Diphosphate  (cytosol)
   Genes: WP_019051611.1

28. Cytidylate kinase (CMP), EC 2.7.4.25
   ATP + CMP <=> ADP + CDP  (cytosol)
   Genes: pyrH [WP_017182794_1] or WP_019052006.1

29. Nucleoside-diphosphate kinase (ATP:CDP), EC 2.7.4.6
   ATP + CDP <=> ADP + CTP  (cytosol)
   Genes: WP_019053398.1

30. Nucleoside-triphosphatase (CTP), EC 3.6.1.5
   CTP + H2O => CDP + H+ + Phosphate  (cytosol)
   Genes: rsgA [WP_017181233_1]

31. Ribonucleoside-diphosphate reductase (CDP), EC 1.17.4.1
   CDP + Reduced thioredoxin => DCDP + H2O + Oxidized thioredoxin  (cytosol)
   Genes: WP_019053089.1 or WP_019054616.1

32. Cytidylate kinase (dCMP), EC 2.7.4.25
   ATP + DCMP <=> ADP + DCDP  (cytosol)
   Genes: pyrH [WP_017182794_1] or WP_019052006.1

33. Nucleoside-diphosphate kinase (ATP:dCDP), EC 2.7.4.6
   ATP + DCDP <=> ADP + DCTP  (cytosol)
   Genes: WP_019053398.1

34. DCTP deaminase, EC 3.5.4.13
   DCTP + H+ + H2O => DUTP + Ammonium  (cytosol)
   Genes: dcd [WP_017182516_1]

35. DUTP diphosphatase, EC 3.6.1.23
   DUTP + H2O => DUMP + H+ + Diphosphate  (cytosol)
   Genes: WP_019054529.1

36. 5'-nucleotidase (dUMP), EC 3.1.3.89
   DUMP + H2O => Deoxyuridine + Phosphate  (cytosol)
   Genes: WP_026149590.1

37. Deoxyuridine kinase (ATP:Deoxyuridine), EC 2.7.1.21
   ATP + Deoxyuridine => ADP + DUMP + H+  (cytosol)
   Genes: WP_019051728.1

38. Thymidylate synthase, EC 2.1.1.45
   DUMP + 5,10-Methylenetetrahydrofolate => 7,8-Dihydrofolate + DTMP  (cytosol)
   Genes: WP_019053618.1

39. DTMP kinase, EC 2.7.4.9
   ATP + DTMP <=> ADP + DTDP  (cytosol)
   Genes: tmk [WP_017182364_1]

40. Nucleoside-diphosphate kinase (ATP:dTDP), EC 2.7.4.6
   ATP + DTDP <=> ADP + DTTP  (cytosol)
   Genes: WP_019053398.1

41. Nucleoside triphosphate pyrophosphorylase (dttp), EC 3.6.1.19
   DTTP + H2O => DTMP + H+ + Diphosphate  (cytosol)
   Genes: WP_019053637.1

42. 5'-nucleotidase (dTMP), EC 3.1.3.89
   DTMP + H2O => Phosphate + Thymidine  (cytosol)
   Genes: WP_026149590.1

43. Thymidine kinase (ATP:thymidine), EC 2.7.1.21
   ATP + Thymidine => ADP + DTMP + H+  (cytosol)
   Genes: WP_019051728.1

44. Uridylate kinase (dUMP), EC 2.7.4.9
   ATP + DUMP <=> ADP + DUDP  (cytosol)
   Genes: pyrH [WP_017182794_1]

45. Nucleoside-diphosphate kinase (ATP:dUDP), EC 2.7.4.6
   ATP + DUDP <=> ADP + DUTP  (cytosol)
   Genes: WP_019053398.1

46. Nucleoside triphosphate pyrophosphorylase (dctp), EC 3.6.1.65
   DCTP + H2O => DCMP + H+ + Diphosphate  (cytosol)
   Genes: CJD35_RS01420 [WP_017182813_1] or WP_019053637.1

47. 5'-nucleotidase (dCMP), EC 3.1.3.89
   DCMP + H2O => Deoxycytidine + Phosphate  (cytosol)
   Genes: WP_026149590.1

48. Deoxycytidine deaminase, EC 3.5.4.5
   Deoxycytidine + H+ + H2O => Deoxyuridine + Ammonium  (cytosol)
   Genes: WP_081609959.1

49. Nucleoside triphosphate pyrophosphorylase (ctp), EC 3.6.1.8
   CTP + H2O => CMP + H+ + Diphosphate  (cytosol)
   Genes: CJD35_RS01420 [WP_017182813_1] or WP_019053637.1

50. Diguanylate cyclase
   2 GTP => 2 Diphosphate + Cyclic diguanosine monophosphate  (cytosol)
   Genes: CJD35_RS17775 [WP_017183415_1] or WP_019051548.1 or WP_019052100.1 or WP_019052126.1 or WP_019052206.1 or WP_019052876.1 or WP_019053746.1 or WP_026149539.1 or WP_026149660.1 or WP_081609919.1

51. GTP amine hydrolysis (spontaneous)
   GTP + H+ + H2O => Ammonium + XTP  (cytosol)
   Genes: none (spontaneous)

52. Nucleoside triphosphate pyrophosphorylase (xtp), EC 3.6.1.66
   H2O + XTP => H+ + Diphosphate + Xanthosine 5'-phosphate  (cytosol)
   Genes: WP_019051611.1

53. Linear diguanylate phosphodiesterase
   H2O + 5-Phosphoguanylyl(3->5)guanosine => 2 GMP + H+  (cytosol)

54. Nucleoside-diphosphate kinase (ATP:GDP), EC 2.7.4.6
   ATP + GDP <=> ADP + GTP  (cytosol)
   Genes: WP_019053398.1

55. Nucleoside-diphosphate kinase (ATP:UDP), EC 2.7.4.6
   ATP + UDP <=> ADP + UTP  (cytosol)
   Genes: WP_019053398.1

56. Nucleoside triphosphate pyrophosphorylase (utp), EC 3.6.1.8
   H2O + UTP => H+ + Diphosphate + UMP  (cytosol)
   Genes: WP_019053637.1

57. 5'-nucleotidase (UMP), EC 3.1.3.5
   H2O + UMP => Phosphate + Uridine  (cytosol)
   Genes: WP_026149590.1

58. UMP kinase, EC 2.7.4.4
   ATP + UMP <=> ADP + UDP  (cytosol)
   Genes: pyrH [WP_017182794_1] or WP_019052006.1

59. Nicotinate-nucleotide adenylyltransferase, EC 2.7.7.18
   ATP + H+ + Nicotinate D-ribonucleotide <=> Deamino-NAD+ + Diphosphate  (cytosol)
   Genes: WP_019053184.1

60. 5'-nucleotidase (dIMP)
   DIMP + H2O => Deoxyinosine + Phosphate  (cytosol)
   Genes: WP_026149590.1

61. 5'-nucleotidase (CMP), EC 3.1.3.91
   CMP + H2O => Cytidine + Phosphate  (cytosol)
   Genes: WP_026149590.1

62. Cytidine deaminase, EC 3.5.4.5
   Cytidine + H+ + H2O => Ammonium + Uridine  (cytosol)
   Genes: WP_081609959.1

63. 5'-nucleotidase (AMP), EC 3.1.3.5
   AMP + H2O => Adenosine + Phosphate  (cytosol)
   Genes: WP_026149590.1

64. Adenosine deaminase, EC 3.5.4.4
   Adenosine + H+ + H2O => Inosine + Ammonium  (cytosol)
   Genes: WP_019052384.1 or WP_019052391.1

65. Adenosine kinase, EC 2.7.1.74
   Adenosine + ATP => ADP + AMP + H+  (cytosol)
   Genes: WP_019052268.1 or WP_026149655.1

66. Nucleoside-triphosphatase (GTP), EC 3.6.5.6
   GTP + H2O => GDP + H+ + Phosphate  (cytosol)
   Genes: rsgA [WP_017181233_1]

67. Nucleoside triphosphate pyrophosphorylase (gtp), EC 3.6.1.8
   GTP + H2O => GMP + H+ + Diphosphate  (cytosol)
   Genes: WP_019053637.1

68. Nucleoside triphosphate pyrophosphorylase (atp), EC 3.6.1.8
   ATP + H2O => AMP + H+ + Diphosphate  (cytosol)
   Genes: WP_019053637.1

69. Ribonucleoside-diphosphate reductase (ADP), EC 1.17.4.1
   ADP + Reduced thioredoxin => DADP + H2O + Oxidized thioredoxin  (cytosol)
   Genes: WP_019053089.1 or WP_019054616.1

70. Deoxyadenylate kinase, EC 2.7.4.3
   ATP + DAMP <=> ADP + DADP  (cytosol)
   Genes: WP_019054046.1 or WP_026149655.1

71. Nucleoside-diphosphate kinase (ATP:dADP), EC 2.7.4.6
   ATP + DADP <=> ADP + DATP  (cytosol)
   Genes: WP_019053398.1

72. Nucleoside triphosphate pyrophosphorylase (datp), EC 3.6.1.19
   DATP + H2O => DAMP + H+ + Diphosphate  (cytosol)
   Genes: WP_019053637.1

73. 5'-nucleotidase (dAMP), EC 3.1.3.89
   DAMP + H2O => Deoxyadenosine + Phosphate  (cytosol)
   Genes: WP_026149590.1

74. Deoxyadenosine deaminase, EC 3.5.4.4
   Deoxyadenosine + H+ + H2O => Deoxyinosine + Ammonium  (cytosol)
   Genes: WP_019052384.1 or WP_019052391.1

75. Ribonucleoside-diphosphate reductase (GDP), EC 1.17.4.1
   GDP + Reduced thioredoxin => DGDP + H2O + Oxidized thioredoxin  (cytosol)
   Genes: WP_019053089.1 or WP_019054616.1

76. Deoxyguanylate kinase (dGMP:ATP), EC 2.7.4.8
   ATP + DGMP <=> ADP + DGDP  (cytosol)
   Genes: WP_019052922.1

77. Nucleoside-diphosphate kinase (ATP:dGDP), EC 2.7.4.6
   ATP + DGDP <=> ADP + DGTP  (cytosol)
   Genes: WP_019053398.1

78. Nucleoside triphosphate pyrophosphorylase (dgtp), EC 3.6.1.19
   DGTP + H2O => DGMP + H+ + Diphosphate  (cytosol)
   Genes: WP_019053637.1

79. 5'-nucleotidase (dGMP), EC 3.1.3.89
   DGMP + H2O => Deoxyguanosine + Phosphate  (cytosol)
   Genes: WP_026149590.1

80. Nucleoside triphosphate tripolyhydrolase, EC 3.1.5.1
   DGTP + H2O => Deoxyguanosine + Inorganic triphosphate  (cytosol)
   Genes: WP_019051513.1

81. Ribonucleoside-diphosphate reductase (UDP), EC 1.17.4.1
   Reduced thioredoxin + UDP => DUDP + H2O + Oxidized thioredoxin  (cytosol)
   Genes: WP_019053089.1 or WP_019054616.1